AGORA2 Proteus mirabilis CYPM1: Alanine and aspartate metabolism
Organism: Proteus mirabilis CYPM1
9 reactions and 12 genes.
Reactions are grouped by the subsystem they have in other AGORA2 strains.

- L-alanine ⇌ D-alanine in the cytoplasm. Alanine Racemase (EC 5.1.1.1), encoded by Proteus_mirabilis_CYPM1__.RAST.CDS.3120 or Proteus_mirabilis_CYPM1__.RAST.CDS.2258 or Proteus_mirabilis_CYPM1__.RAST.CDS.1972.
- 2 D-alanine + ATP → ADP + D-Alanyl-D-alanine + H+ + phosphate in the cytoplasm. D-alanine--D-alanine ligase (EC 6.3.2.4), no gene assigned.
- D-alanine + FAD + H2O → FADH2 + Ammonium + Pyruvate in the cytoplasm. D-Amino acid dehydrogenase (EC 1.4.99.1), encoded by Proteus_mirabilis_CYPM1__.RAST.CDS.1973.
- N(omega)-(L-Arginino)succinate ⇌ L-arginine + Fumarate in the cytoplasm. Argininosuccinate Lyase (EC 4.3.2.1), encoded by Proteus_mirabilis_CYPM1__.RAST.CDS.116.
- L-aspartate + ATP + L-citrulline → AMP + N(omega)-(L-Arginino)succinate + H+ + Diphosphate in the cytoplasm. Argininosuccinate Synthase (EC 6.3.4.5), encoded by Proteus_mirabilis_CYPM1__.RAST.CDS.115.
- L-aspartate + ATP + Ammonium → AMP + L-asparagine + H+ + Diphosphate in the cytoplasm. asparagine synthetase (EC 6.3.1.1), encoded by Proteus_mirabilis_CYPM1__.RAST.CDS.3489.
- L-asparagine + H2O → L-aspartate + Ammonium in the cytoplasm. L-Asparagine Amidohydrolase / Cyanoamino Acid Metabolism / Nitrogen Metabolism Ec:3.5.1.1 Ec:3.5.1.38, encoded by Proteus_mirabilis_CYPM1__.RAST.CDS.1211.
- L-aspartate → Fumarate + Ammonium in the cytoplasm. L-aspartase (EC 4.3.1.1), encoded by Proteus_mirabilis_CYPM1__.RAST.CDS.3000.
- 2-Oxoglutarate + L-aspartate ⇌ L-glutamate + Oxaloacetate in the cytoplasm. Aspartate Transaminase (EC 2.6.1.1), encoded by Proteus_mirabilis_CYPM1__.RAST.CDS.13 or Proteus_mirabilis_CYPM1__.RAST.CDS.1284 or Proteus_mirabilis_CYPM1__.RAST.CDS.1737.

Genes: Proteus_mirabilis_CYPM1__.RAST.CDS.3120, Proteus_mirabilis_CYPM1__.RAST.CDS.2258, Proteus_mirabilis_CYPM1__.RAST.CDS.1972, Proteus_mirabilis_CYPM1__.RAST.CDS.116, Proteus_mirabilis_CYPM1__.RAST.CDS.115, Proteus_mirabilis_CYPM1__.RAST.CDS.3489, Proteus_mirabilis_CYPM1__.RAST.CDS.3000, Proteus_mirabilis_CYPM1__.RAST.CDS.13, Proteus_mirabilis_CYPM1__.RAST.CDS.1284, Proteus_mirabilis_CYPM1__.RAST.CDS.1737, Proteus_mirabilis_CYPM1__.RAST.CDS.1973, Proteus_mirabilis_CYPM1__.RAST.CDS.1211